One subsystem of EMBL GEMs Altibacter lentus JL2010, a genome-scale metabolic model of Altibacter lentus JL2010: 69 reactions and 29 genes.
The model file names no subsystems; reactions are grouped by the subsystem or pathway that their identifiers have in BiGG, VMH, KEGG or MetaCyc, so a group may be only a fragment of its pathway.

1. Enterobacterial common antigen transferase (flippase, cytoplasm to periplasm)
   Undecaprenyl-diphospho N-acetylglucosamine-N-acetylmannosaminuronate-N-acetamido-4,6-dideoxy-D-galactose [cytosol] -> Undecaprenyl-diphospho N-acetylglucosamine-N-acetylmannosaminuronate-N-acetamido-4,6-dideoxy-D-galactose [periplasm]
   Genes: WP_034259133.1

2. Enterobacterial common antigen polymerase (periplasm)
   2 Undecaprenyl-diphospho N-acetylglucosamine-N-acetylmannosaminuronate-N-acetamido-4,6-dideoxy-D-galactose -> (enterobacterial common antigen)x2 undecaprenyl-diphosphate + H+ + Undecaprenyl diphosphate  (periplasm)

3. Enterobacterial common antigen polymerase (periplasm)
   (enterobacterial common antigen)x2 undecaprenyl-diphosphate + Undecaprenyl-diphospho N-acetylglucosamine-N-acetylmannosaminuronate-N-acetamido-4,6-dideoxy-D-galactose -> (enterobacterial common antigen)x3 undecaprenyl-diphosphate + H+ + Undecaprenyl diphosphate  (periplasm)

4. Enterobacterial common antigen polymerase (periplasm)
   (enterobacterial common antigen)x3 undecaprenyl-diphosphate + Undecaprenyl-diphospho N-acetylglucosamine-N-acetylmannosaminuronate-N-acetamido-4,6-dideoxy-D-galactose -> (enterobacterial common antigen)x4 undecaprenyl-diphosphate + H+ + Undecaprenyl diphosphate  (periplasm)

5. Enterobacterial common antigen (x4) O-antigen ligase (periplasm)
   Core oligosaccharide lipid A + (enterobacterial common antigen)x4 undecaprenyl-diphosphate -> (enterobacterial common antigen)x4 core oligosaccharide lipid A + H+ + Undecaprenyl diphosphate  (periplasm)

6. Enterobacterial common antigen (x4) core oligosaccharide lipid A transport (periplasm to extracellular)
   (enterobacterial common antigen)x4 core oligosaccharide lipid A [periplasm] -> (enterobacterial common antigen)x4 core oligosaccharide lipid A [extracellular space]

7. 3-deoxy -D-manno-octulosonic -acid 8-phosphate synthase, EC 2.5.1.55
   D-Arabinose 5-phosphate + H2O + Phosphoenolpyruvate -> 3-Deoxy-D-manno-octulosonate 8-phosphate + Phosphate  (cytosol)
   Genes: WP_034259146.1

8. 3-deoxy-manno-octulosonate-8-phosphatase, EC 3.1.3.45
   H2O + 3-Deoxy-D-manno-octulosonate 8-phosphate -> 3-Deoxy-D-manno-2-octulosonate + Phosphate  (cytosol)
   Genes: WP_034258532.1

9. 3-deoxy-manno-octulosonate cytidylyltransferase, EC 2.7.7.38
   CTP + 3-Deoxy-D-manno-2-octulosonate -> CMP-3-deoxy-D-manno-octulosonate + Diphosphate  (cytosol)
   Genes: WP_084677420.1

10. 3-deoxy-D-manno-octulosonic acid transferase, EC 2.4.99.12
   CMP-3-deoxy-D-manno-octulosonate + 2,3,2'3'-Tetrakis(beta-hydroxymyristoyl)-D-glucosaminyl-1,6-beta-D-glucosamine 1,4'-bisphosphate -> CMP + H+ + KDO-lipid IV(A)  (cytosol)
   Genes: WP_034262228.1

11. 3-deoxy-D-manno-octulosonic acid transferase, EC 2.4.99.13
   CMP-3-deoxy-D-manno-octulosonate + KDO-lipid IV(A) -> CMP + H+ + KDO(2)-lipid IV(A)  (cytosol)
   Genes: WP_034262228.1

12. Endotoxin Synthesis (lauroyl transferase), EC 2.3.1.241
   Dodecanoyl-ACP (n-C12:0ACP) + KDO(2)-lipid IV(A) -> Acyl carrier protein + KDO(2)-lipid IV(A) with laurate  (cytosol)

13. UDP-N-acetylglucosamine acyltransferase, EC 2.3.1.129
   (R)-3-Hydroxytetradecanoyl-[acyl-carrier protein] + UDP-N-acetyl-D-glucosamine <-> Acyl carrier protein + UDP-3-O-(3-hydroxytetradecanoyl)-N-acetylglucosamine  (cytosol)
   Genes: WP_034258391.1 or (WP_034258391.1 and WP_034259990.1)

14. UDP-2-N-acetylglucose-2,3-diamine acyltransferase
   (R)-3-Hydroxytetradecanoyl-[acyl-carrier protein] + UDP-2-N-acetylglucose-2,3-diamine <-> Acyl carrier protein + H+ + UDP-3-N-(3-hydroxytetradecanoyl)-2-N-acetylglucosediamine  (cytosol)
   Genes: WP_034258391.1

15. UDP-3-N-2-N-acetylglucosediamine deacetylase
   H2O + UDP-3-N-(3-hydroxytetradecanoyl)-2-N-acetylglucosediamine -> Acetate + UDP-3-N-(3-hydroxytetradecanoyl)-glucose-2,3-diamine  (cytosol)

16. UDP-3-N-(3-hydroxymyristoyl)glucosediamine 2-N-acyltransferase
   (R)-3-Hydroxytetradecanoyl-[acyl-carrier protein] + UDP-3-N-(3-hydroxytetradecanoyl)-glucose-2,3-diamine -> Acyl carrier protein + H+ + UDP-2,3-bis(3-hydroxytetradecanoyl)glucosediamine  (cytosol)
   Genes: WP_034258395.1

17. Lipid A disaccaride synthase (glucosediaminyl)
   2,3-Bis(3-hydroxytetradecanoyl)-beta-D-glucosediamine 1-phosphate + UDP-2,3-bis(3-hydroxytetradecanoyl)glucosediamine -> H+ + UDP + Lipid A Disaccharide (glucosediaminyl)  (cytosol)
   Genes: WP_034260853.1

18. Tetraacyldisaccharide 4'kinase (glucosediaminyl)
   ATP + Lipid A Disaccharide (glucosediaminyl) -> ADP + H+ + 2,3,2'3'-Tetrakis(beta-hydroxymyristoyl)-D-glucosaminyl-1,6-beta-D-glucosediaminyl 1,4'-bisphosphate  (cytosol)
   Genes: WP_034261348.1

19. 3-deoxy-D-manno-octulosonic acid transferase (glucosediaminyl)
   CMP-3-deoxy-D-manno-octulosonate + 2,3,2'3'-Tetrakis(beta-hydroxymyristoyl)-D-glucosaminyl-1,6-beta-D-glucosediaminyl 1,4'-bisphosphate -> CMP + H+ + KDO-lipid IV(A) (glucosediaminyl)  (cytosol)

20. 3-deoxy-D-manno-octulosonic acid transferase (glucosediaminyl)
   CMP-3-deoxy-D-manno-octulosonate + KDO-lipid IV(A) (glucosediaminyl) -> CMP + H+ + KDO(2)-lipid IV(A) (glucosediaminyl)  (cytosol)

21. Endotoxin Synthesis (lauroyl transferase) (glucosediaminyl)
   Dodecanoyl-ACP (n-C12:0ACP) + KDO(2)-lipid IV(A) (glucosediaminyl) -> Acyl carrier protein + KDO(2)-lipid IV(A) with laurate (glucosediaminyl)  (cytosol)

22. Endotoxin Synthesis (myristoyl transferase) (glucosediaminyl)
   Myristoyl-ACP (n-C14:0ACP) + KDO(2)-lipid IV(A) with laurate (glucosediaminyl) -> Acyl carrier protein + KDO(2)-lipid (A) (glucosediaminyl)  (cytosol)

23. Heptosyltransferase I (LPS core synthesis) (glucosediaminyl)
   ADP-L-glycero-D-manno-heptose + KDO(2)-lipid (A) (glucosediaminyl) -> ADP + H+ + Heptosyl-kdo2-lipidA (glucosediaminyl)  (cytosol)

24. Heptosyltransferase II (LPS core synthesis) (glucosediaminyl)
   ADP-L-glycero-D-manno-heptose + Heptosyl-kdo2-lipidA (glucosediaminyl) -> ADP + H+ + Heptosyl-heptosyl-kdo2-lipidA (glucosediaminyl)  (cytosol)
   Genes: WP_034260117.1

25. Glucosyltransferase (LPS core synthesis) (glucosediamine) (glucosyl-(1->4Hep1)-heptosyl-(1->3)-heptosyl-(1->5)-kdo2-lipidA)
   UDPglucose + Heptosyl-heptosyl-kdo2-lipidA (glucosediaminyl) -> H+ + UDP + Glucosyl-heptosyl-heptosyl-kdo2-lipidA (glucosediamine)  (cytosol)
   Genes: WP_034258943.1

26. Heptosyltransferase (LPS core synthesis) (glucosediamine) (heptosyl-(1->3Hep2)-glucosyl-(1->4Hep1)-heptosyl-(1->3)-heptosyl-(1->5)-kdo2-lipidA)
   ADP-L-glycero-D-manno-heptose + Glucosyl-heptosyl-heptosyl-kdo2-lipidA (glucosediamine) -> ADP + H+ + Heptosyl-glucosyl-heptosyl-heptosyl-kdo2-lipidA (glucosediamine)  (cytosol)

27. Geobacter metallireucens modelified lipid A transport via ABC system (periplasm)
   ATP [cytosol] + H2O [cytosol] + Heptosyl-glucosyl-heptosyl-heptosyl-kdo2-lipidA (glucosediamine) [cytosol] -> ADP [cytosol] + H+ [cytosol] + Phosphate [cytosol] + Heptosyl-glucosyl-heptosyl-heptosyl-kdo2-lipidA (glucosediamine) [periplasm]
   Genes: WP_034258637.1

28. 4-amino-4-deoxy-L-arabinotransferase (LPS lipid A modification, periplasmic face of membrane))
   Undecaprenyl phosphate-4-amino-4-deoxy-L-arabinose + Heptosyl-glucosyl-heptosyl-heptosyl-kdo2-lipidA (glucosediamine) -> Undecaprenyl phosphate + 4-Amino-4-deoxy-L-arabinose modified core oligosaccharide lipid A (G. metallireducens, variant 2)  (periplasm)

29. G. metallireducens core lipid A transport via ABC system (periplasm to extracellular)
   ATP [cytosol] + H2O [cytosol] + 4-Amino-4-deoxy-L-arabinose modified core oligosaccharide lipid A (G. metallireducens, variant 2) [periplasm] -> ADP [cytosol] + H+ [cytosol] + Phosphate [cytosol] + 4-Amino-4-deoxy-L-arabinose modified core oligosaccharide lipid A (G. metallireducens, variant 2) [extracellular space]

30. Undecaprenyl phosphate transport (cytoplasm to periplasm)
   Undecaprenyl phosphate [periplasm] -> Undecaprenyl phosphate [cytosol]

31. Undecaprenyl phosphate-L-Ara4FN transferase
   Undecaprenyl phosphate + Uridine 5''-diphospho-{beta}-4-deoxy-4-formamido-L-arabinose -> Undecaprenyl phosphate-4-amino-4-formyl-L-arabinose + UDP  (cytosol)
   Genes: WP_034261506.1 or WP_034261583.1

32. Undecaprenyl phosphate-L-Ara4FN formylase
   H2O + Undecaprenyl phosphate-4-amino-4-formyl-L-arabinose -> Formate + Undecaprenyl phosphate-4-amino-4-deoxy-L-arabinose  (cytosol)

33. Transport (cytoplasm to periplasm)
   Undecaprenyl phosphate-4-amino-4-deoxy-L-arabinose [cytosol] -> Undecaprenyl phosphate-4-amino-4-deoxy-L-arabinose [periplasm]

34. UDP-N-2,N-3-di-(3-hydroxyacyl)glucosediamine pyrophosphatase
   H2O + UDP-2,3-bis(3-hydroxytetradecanoyl)glucosediamine -> 2 H+ + UMP + 2,3-Bis(3-hydroxytetradecanoyl)-beta-D-glucosediamine 1-phosphate  (cytosol)
   Genes: WP_034260013.1

35. UDP-3-O-acetylglucosamine deacetylase, EC 3.5.1.108
   H2O + UDP-3-O-(3-hydroxytetradecanoyl)-N-acetylglucosamine -> Acetate + UDP-3-O-(3-hydroxytetradecanoyl)-D-glucosamine  (cytosol)
   Genes: WP_034258393.1

36. UDP-3-O-(3-hydroxymyristoyl)glucosamine acyltransferase, EC 2.3.1.191
   (R)-3-Hydroxytetradecanoyl-[acyl-carrier protein] + UDP-3-O-(3-hydroxytetradecanoyl)-D-glucosamine -> Acyl carrier protein + H+ + UDP-2,3-bis(3-hydroxytetradecanoyl)glucosamine  (cytosol)
   Genes: WP_034258395.1 or WP_034259129.1

37. Lipid A disaccaride synthase, EC 2.4.1.182
   2,3-Bis(3-hydroxytetradecanoyl)-beta-D-glucosaminyl 1-phosphate + UDP-2,3-bis(3-hydroxytetradecanoyl)glucosamine -> H+ + Lipid A Disaccharide + UDP  (cytosol)
   Genes: WP_034260853.1

38. Tetraacyldisaccharide 4'kinase, EC 2.7.1.130
   ATP + Lipid A Disaccharide -> ADP + H+ + 2,3,2'3'-Tetrakis(beta-hydroxymyristoyl)-D-glucosaminyl-1,6-beta-D-glucosamine 1,4'-bisphosphate  (cytosol)
   Genes: WP_034261348.1

39. UDP-sugar hydrolase, EC 3.6.1.54
   H2O + UDP-2,3-bis(3-hydroxytetradecanoyl)glucosamine -> 2 H+ + 2,3-Bis(3-hydroxytetradecanoyl)-beta-D-glucosaminyl 1-phosphate + UMP  (cytosol)
   Genes: WP_034260013.1

40. Endotoxin Synthesis (myristoyl transferase), EC 2.3.1.243
   KDO(2)-lipid IV(A) with laurate + Myristoyl-ACP (n-C14:0ACP) -> Acyl carrier protein + KDO(2)-lipid (A)  (cytosol)

41. Heptosyltransferase I (LPS core synthesis), EC 2.4
   ADP-L-glycero-D-manno-heptose + KDO(2)-lipid (A) -> ADP + H+ + Heptosyl-kdo2-lipidA  (cytosol)
   Genes: WP_034260485.1

42. Heptosyltransferase II (LPS core synthesis), EC 2
   ADP-L-glycero-D-manno-heptose + Heptosyl-kdo2-lipidA -> ADP + H+ + Heptosyl-heptosyl-kdo2-lipidA  (cytosol)
   Genes: WP_034260117.1

43. LPS heptose kinase I (LPS core synthesis)
   ATP + Heptosyl-heptosyl-kdo2-lipidA -> ADP + H+ + Phospho-heptosyl-heptosyl-kdo2-lipidA  (cytosol)

44. Heptosyltransferase III (LPS core synthesis)
   ADP-L-glycero-D-manno-heptose + Phospho-heptosyl-heptosyl-kdo2-lipidA -> ADP + H+ + Heptosyl-phospho-heptosyl-heptosyl-kdo2-lipidA  (cytosol)
   Genes: WP_034258940.1

45. LPS heptose kinase II (LPS core synthesis)
   ATP + Heptosyl-phospho-heptosyl-heptosyl-kdo2-lipidA -> ADP + H+ + Phospho-heptosyl-phospho-heptosyl-heptosyl-kdo2-lipidA  (cytosol)

46. 3-deoxy-D-manno-octulosonic acid transferase III (LPS core biosynthesis)
   CMP-3-deoxy-D-manno-octulosonate + Phospho-heptosyl-phospho-heptosyl-heptosyl-kdo2-lipidA -> CMP + H+ + Kdo-phospho-heptosyl-phospho-heptosyl-heptosyl-kdo2-lipidA  (cytosol)

47. Rhamnosyltransferase I (LPS core biosynthesis)
   DTDP-L-rhamnose + Kdo-phospho-heptosyl-phospho-heptosyl-heptosyl-kdo2-lipidA -> DTDP + H+ + Inner core oligosaccharide lipid A (E coli)  (cytosol)

48. Glucosyltransferase I (LPS core synthesis)
   Inner core oligosaccharide lipid A (E coli) + UDPglucose -> Glucosyl-inner core oligosaccharide lipid A + H+ + UDP  (cytosol)

49. Galactosyltransferase I (LPS core synthesis)
   Glucosyl-inner core oligosaccharide lipid A + UDPglucose -> Galactosyl-glucosyl-inner core oligosaccharide lipid A + H+ + UDP  (cytosol)
   Genes: WP_034257946.1

50. Glucosyltransferase II (LPS core synthesis)
   Galactosyl-glucosyl-inner core oligosaccharide lipid A + UDPglucose -> Glucosyl-galactosyl-glucosyl-inner core oligosaccharide lipid A + H+ + UDP  (cytosol)

51. Glucosyltransferase III (LPS core synthesis)
   Glucosyl-galactosyl-glucosyl-inner core oligosaccharide lipid A + UDPglucose -> Glucosyl-glucosyl-galactosyl-glucosyl-inner core oligosaccharide lipid A + H+ + UDP  (cytosol)

52. Heptosyltransferase IV (LPS core synthesis), EC 2.4.1.56
   ADP-L-glycero-D-manno-heptose + Glucosyl-glucosyl-galactosyl-glucosyl-inner core oligosaccharide lipid A -> ADP + Core oligosaccharide lipid A + H+  (cytosol)

53. Core oligosaccharide lipid A transport via ABC system (periplasm)
   ATP [cytosol] + Core oligosaccharide lipid A [cytosol] + H2O [cytosol] -> ADP [cytosol] + H+ [cytosol] + Phosphate [cytosol] + Core oligosaccharide lipid A [periplasm]
   Genes: WP_034261394.1

54. Lipid A transport via ABC system (periplasm)
   ATP [cytosol] + H2O [cytosol] + KDO(2)-lipid (A) [cytosol] -> ADP [cytosol] + H+ [cytosol] + Phosphate [cytosol] + KDO(2)-lipid (A) [periplasm]
   Genes: WP_034258637.1 or WP_034261394.1

55. Lipid A transport via vector (periplasm to extracellular)
   KDO(2)-lipid (A) [periplasm] -> KDO(2)-lipid (A) [extracellular space]

56. Endotoxin Synthesis (palmitoleoyl ACP)
   Cis-hexadec-9-enoyl-[acyl-carrier protein] (n-C16:1) + KDO(2)-lipid IV(A) -> Acyl carrier protein + KDO(2)-lipid IV(A) with palmitoleoyl  (cytosol)
   Genes: WP_034257919.1

57. Endotoxin Synthesis (myristoyl transferase)
   KDO(2)-lipid IV(A) with palmitoleoyl + Myristoyl-ACP (n-C14:0ACP) -> Acyl carrier protein + Cold adapted KDO(2)-lipid (A)  (cytosol)

58. Lipid (cold) A transport via ABC system (periplasm)
   ATP [cytosol] + H2O [cytosol] + Cold adapted KDO(2)-lipid (A) [cytosol] -> ADP [cytosol] + H+ [cytosol] + Phosphate [cytosol] + Cold adapted KDO(2)-lipid (A) [periplasm]
   Genes: WP_034261394.1

59. Cold lipid A transport via vector (periplasm to extracellular)
   Cold adapted KDO(2)-lipid (A) [periplasm] -> Cold adapted KDO(2)-lipid (A) [extracellular space]

60. Sedoheptulose 7-phosphate isomerase, EC 5.3.1.28
   Sedoheptulose 7-phosphate -> D-Glycero-D-manno-heptose 7-phosphate  (cytosol)

61. D-glycero-D-manno-heptose 7-phosphate kinase
   ATP + D-Glycero-D-manno-heptose 7-phosphate -> ADP + D-Glycero-D-manno-heptose 1,7-bisphosphate + H+  (cytosol)
   Genes: WP_034260623.1

62. D-glycero-D-manno-heptose 1,7-bisphosphate phosphatase
   D-Glycero-D-manno-heptose 1,7-bisphosphate + H2O -> D-Glycero-D-manno-heptose 1-phosphate + Phosphate  (cytosol)

63. D-glycero-D-manno-hepose 1-phosphate adenyltransferase, EC 2.7.7.70
   ATP + D-Glycero-D-manno-heptose 1-phosphate + H+ -> ADP-D-glycero-D-manno-heptose + Diphosphate  (cytosol)
   Genes: WP_034260623.1

64. ADP-D-glycero-D-manno-heptose epimerase, EC 5.1.3.20
   ADP-D-glycero-D-manno-heptose -> ADP-L-glycero-D-manno-heptose  (cytosol)

65. UDP-N-acetylglucosamine 3-dehydrogenase, NAD-dependent
   NAD+ + UDP-N-acetyl-D-glucosamine <-> H+ + NADH + UDP-2-acetamido-2-deoxy-alpha-D-ribo-hexopyranos-3-ulose  (cytosol)
   Genes: WP_034257649.1

66. UDP-2-acetamido-2-deoxy-alpha-D-ribo-hexopyranos-3-ulose 3-aminotransferase
   L-Glutamate + UDP-2-acetamido-2-deoxy-alpha-D-ribo-hexopyranos-3-ulose <-> 2-Oxoglutarate + UDP-2-N-acetylglucose-2,3-diamine  (cytosol)
   Genes: WP_034259508.1

67. UDP-4''-ketopentose:UDP-4-amino-4-deoxy-L-arabinose aminotransferase, EC 2.6.1.87
   L-Glutamate + UDP-4-keto-pyranose <-> 2-Oxoglutarate + Uridine 5''-diphospho-{beta}-4-deoxy-4-amino-L-arabinose  (cytosol)
   Genes: WP_034257830.1 or WP_034257963.1

68. UDP-L-Ara4N formyltransferase, EC 2.1.2.13
   10-Formyltetrahydrofolate + Uridine 5''-diphospho-{beta}-4-deoxy-4-amino-L-arabinose -> H+ + 5,6,7,8-Tetrahydrofolate + Uridine 5''-diphospho-{beta}-4-deoxy-4-formamido-L-arabinose  (cytosol)
   Genes: WP_084677516.1

69. UDP-glucuronate C-4'' decarboxylase, EC 1.1.1.305
   NAD+ + UDP-D-glucuronate -> CO2 + NADH + UDP-4-keto-pyranose  (cytosol)
   Genes: WP_084677516.1

Genes: WP_034261394.1, WP_034259133.1, WP_034257919.1, WP_034257946.1, WP_034258943.1, WP_034258637.1, WP_034260623.1, WP_034260485.1, WP_034260117.1, WP_034258940.1, WP_084677420.1, WP_034258532.1, WP_034259146.1, WP_034260853.1, WP_034262228.1, WP_034261348.1, WP_034258395.1, WP_034259129.1, WP_034257649.1, WP_034259508.1, WP_034258391.1, WP_034259990.1, WP_084677516.1, WP_034257830.1, WP_034257963.1, WP_034258393.1, WP_034261506.1, WP_034261583.1, WP_034260013.1

Subsystem: Lipopolysaccharide Biosynthesis / Recycling